Organism: Hordeum vulgare
Source: MapMan bin assignment (PLAZA 5.0)

TRAPP-I complex (7):
Horvu_MOREX_2H01G171600, Horvu_MOREX_2H01G525100, Horvu_MOREX_4H01G182000, Horvu_MOREX_5H01G286100, Horvu_MOREX_5H01G685400, Horvu_MOREX_5H01G707300, Horvu_MOREX_6H01G334400

MapMan bin: Vesicle trafficking > ER export trafficking > vesicle tethering
Identifier: 22.1.3
Parent bin: Vesicle trafficking > ER export trafficking
Child terms with annotated genes: Vesicle trafficking > ER export trafficking > vesicle tethering > TRAPP-I tethering complex (7)
